Pathway: Bile secretion - Enhydra lutris kenyoni (northern sea otter)
KEGG pathway elk04976
Organism: Enhydra lutris kenyoni (northern sea otter) (Eukaryotes > Animals > Mammals > Carnivora)
The steps and any description are KEGG's general ones. This genome's genes are matched to them by orthology.
Class: Organismal Systems > Digestive system

## Interactions and regulation (reference wiring, genes placed by orthology)
* Key: -> activation, -| inhibition, => induced expression, =| repressed expression, --- binding, -+- dissociation, ..> indirect effect, -/- lost interaction, ... state change.
* Cholic acid/Chenodeoxycholate/Taurocholate --- 111142164 [NR1H4]
* 111142164 [NR1H4] --- 111146039 [RXRA]
* 111142164 [NR1H4] => 111140206 [NR0B2]; 111142692 [ABCB11]; ABCC2
* 111140206 [NR0B2] =| 111155461 [CYP7A1]; 111142208 [SLCO1A]/111142168 [SLCO1B]; SLC10A1
* 111142164 [NR1H4] => ABCB4; the complex of SLC51A + SLC51B
* 111150000 [SCT] -> 111140948 [SCTR]
* 111140948 [SCTR] -> 111141312 [GNAS]/111141614 [GNAS]
* 111141312 [GNAS]/111141614 [GNAS] -> ADCY3 group (ADCY3, 111157054 [ADCY1], 111153427 [ADCY2], 111162403 [ADCY4], 111155044 [ADCY5], 111157825 [ADCY6], 111157326 [ADCY7], 111146667 [ADCY8], 111156133 [ADCY9])
* ADCY3 group -> 3',5'-Cyclic AMP
* 3',5'-Cyclic AMP -> 111143399 [PKA]/111162516 [PKA]
* 111143399 [PKA]/111162516 [PKA] -> CFTR

## Genes
* 111140105: LOW QUALITY PROTEIN: 3-hydroxy-3-methylglutaryl-coenzyme A reductase-like [K00021; EC 1.1.1.34]
* 111148417: 3-hydroxy-3-methylglutaryl-Coenzyme A reductase isoform X1 [K00021; EC 1.1.1.34]
* 111155461: cholesterol 7-alpha-monooxygenase [K00489; EC 1.14.14.23]
* 111145724: LOW QUALITY PROTEIN: bile acid-CoA:amino acid N-acyltransferase-like [K00659; EC 2.3.1.65, 3.1.2.27, 3.1.2.2]
* 111145726: acyl-coenzyme A amino acid N-acyltransferase 2-like [K00659; EC 2.3.1.65, 3.1.2.27, 3.1.2.2]
* 111148968: UDP-glucuronosyltransferase 2B31-like isoform X1 [K00699; EC 2.4.1.17]
* 111148985: LOW QUALITY PROTEIN: UDP-glucuronosyltransferase 2B31-like [K00699; EC 2.4.1.17]
* 111149084: UDP-glucuronosyltransferase 2A2 isoform X1 [K00699; EC 2.4.1.17]
* 111160562: UDP-glucuronosyltransferase 1-1-like isoform X1 [K00699; EC 2.4.1.17]
* 111150921: epoxide hydrolase 1 [K01253; EC 3.3.2.9]
* 111153819: sodium/potassium-transporting ATPase subunit gamma [K01538]
* 111138822: sodium/potassium-transporting ATPase subunit alpha-2 [K01539; EC 7.2.2.13]
* 111138823: sodium/potassium-transporting ATPase subunit alpha-4 [K01539; EC 7.2.2.13]
* 111139490: sodium/potassium-transporting ATPase subunit alpha-3 [K01539; EC 7.2.2.13]
* 111143264: sodium/potassium-transporting ATPase subunit alpha-1 isoform X1 [K01539; EC 7.2.2.13]
* 111150877: sodium/potassium-transporting ATPase subunit beta [K01540]
* 111152174: sodium/potassium-transporting ATPase subunit beta [K01540]
* 111157285: sodium/potassium-transporting ATPase subunit beta [K01540]
* 111161212: sodium/potassium-transporting ATPase subunit beta [K01540]
* 111142208: solute carrier organic anion transporter family member 1A2 [K03460]
* 111143399: cAMP-dependent protein kinase catalytic subunit beta isoform X1 [K04345; EC 2.7.11.11]
* 111162516: cAMP-dependent protein kinase catalytic subunit alpha isoform X1 [K04345; EC 2.7.11.11]
* 111140948: secretin receptor [K04588]
* 111141312: neuroendocrine secretory protein 55 [K04632]
* 111141614: LOW QUALITY PROTEIN: guanine nucleotide-binding protein G(s) subunit alpha isoforms XLas [K04632]
* 111158908: potassium intermediate/small conductance calcium-activated channel subfamily N member 2 [K04943]
* CFTR (111152043): cystic fibrosis transmembrane conductance regulator [K05031; EC 5.6.1.6]
* 111142168: solute carrier organic anion transporter family member 1B3 [K05043]
* 111150000: secretin [K05263]
* 111155251: multidrug resistance protein 1 [K05658; EC 7.6.2.2]
* ABCB4 (111155264): phosphatidylcholine translocator ABCB4 isoform X1 [K05659; EC 7.6.2.2]
* 111142692: bile salt export pump isoform X1 [K05664]
* ABCC2 (111144894): canalicular multispecific organic anion transporter 1 [K05666]
* ABCC3 (111151538): canalicular multispecific organic anion transporter 2 [K05667]
* ABCC4 (111146955): multidrug resistance-associated protein 4 isoform X1 [K05673]
* ABCG2 (111155589): ATP-binding cassette sub-family G member 2 [K05681]
* 111155934: ATP-binding cassette sub-family G member 5 [K05683]
* 111155907: ATP-binding cassette sub-family G member 8 [K05684]
* 111140152: sodium\/hydrogen exchanger 1 [K05742]
* 111140243: sodium\/hydrogen exchanger 1 [K05742]
* 111143335: solute carrier family 2, facilitated glucose transporter member 1 isoform X1 [K07299]
* 111157054: adenylate cyclase type 1 [K08041; EC 4.6.1.1]
* 111153427: adenylate cyclase type 2 [K08042; EC 4.6.1.1]
* ADCY3 (111154044): adenylate cyclase type 3 isoform X1 [K08043; EC 4.6.1.1]
* 111162403: adenylate cyclase type 4 isoform X1 [K08044; EC 4.6.1.1]
* 111155044: adenylate cyclase type 5 [K08045; EC 4.6.1.1]
* 111157825: adenylate cyclase type 6 [K08046; EC 4.6.1.1]
* 111157326: adenylate cyclase type 7 isoform X1 [K08047; EC 4.6.1.1]
* 111146667: adenylate cyclase type 8 [K08048; EC 4.6.1.1]
* 111156133: adenylate cyclase type 9 [K08049; EC 4.6.1.1]
* 111158719: solute carrier family 22 member 1-like [K08198]
* 111147593: solute carrier family 22 member 7 isoform X1 [K08204]
* SLC22A8 (111150097): LOW QUALITY PROTEIN: solute carrier family 22 member 8 [K08205]
* 111146039: retinoic acid receptor RXR-alpha [K08524]
* 111142164: farnesoid X receptor [K08537]
* 111140206: nuclear receptor subfamily 0 group B member 2-like [K08563]
* SLC27A5 (111139861): bile acyl-CoA synthetase [K08748; EC 6.2.1.7]
* 111147371: aquaporin-1 [K09864]
* 111142638: aquaporin-4 isoform X1 [K09866]
* 111162331: aquaporin-8 [K09869]
* 111153310: aquaporin-9 [K09877]
* 111153445: sodium\/hydrogen exchanger 3 isoform X1 [K12040]
* 111162438: low-density lipoprotein receptor [K12473]
* 111148909: electrogenic sodium bicarbonate cotransporter 1 [K13575]
* 111154322: anion exchange protein 2 isoform X1 [K13855]
* 111147980: electrogenic sodium bicarbonate cotransporter 4 [K13857]
* 111156379: scavenger receptor class B member 1 isoform X1 [K13885]
* 111160048: sodium/glucose cotransporter 1 [K14158]
* SLC10A1 (111148671): sodium\/bile acid cotransporter [K14341]
* 111147137: ileal sodium\/bile acid cotransporter [K14342]
* 111149950: neutral cholesterol ester hydrolase 1 [K14349; EC 3.1.1.-]
* SLC51A (111155147): organic solute transporter subunit alpha [K14360]
* SLC51B (111153243): organic solute transporter subunit beta [K14361]
* 111146638: carbonic anhydrase 2 [K18245; EC 4.2.1.1]
